EMBL GEMs Virgibacillus alimentarius J18T: Valine, leucine, and isoleucine metabolism
Organism: Virgibacillus alimentarius J18T
19 reactions and 15 genes.
The model file names no subsystems; reactions are grouped by the subsystem or pathway that their identifiers have in BiGG, VMH, KEGG or MetaCyc, so a group may be only a fragment of its pathway.

- H2O + (S)-3-Hydroxyisobutyryl-CoA → CoA + H+ + 3-Hydroxy-2-methylpropanoate in the cytosol. 3-hydroxyisobutyryl-CoA hydrolase (EC 3.1.2.4), no gene assigned.
- H+ + 2 Pyruvate → (S)-2-Acetolactate + CO2 in the cytosol. Acetolactate synthase (EC 2.2.1.6), encoded by WP_029269075.1 and WP_029269078.1.
- (R)-2,3-Dihydroxy-3-methylbutanoate + NADP+ ⇌ (S)-2-Acetolactate + H+ + NADPH in the cytosol. Ketol-acid reductoisomerase (2,3-dihydroxy-3-methylbutanoate) (EC 1.1.1.86), encoded by WP_029269080.1.
- O2 + 2 Isobutyryl-CoA → 2 H2O + 2 2-Methylprop-2-enoyl-CoA in the cytosol. Acyl CoA dehydrogenase  isobutyryl CoA (EC 1.3.99.2), encoded by WP_029266178.1 or WP_029268777.1 or WP_029270937.1.
- (R)-2,3-Dihydroxy-3-methylbutanoate → 3-Methyl-2-oxobutanoate + H2O in the cytosol. Dihydroxy-acid dehydratase (2,3-dihydroxy-3-methylbutanoate) (EC 4.2.1.9), encoded by WP_029266297.1.
- 3-Methyl-2-oxobutanoate + Acetyl-CoA + H2O → 3-Carboxy-3-hydroxy-4-methylpentanoate + CoA + H+ in the cytosol. 2-isopropylmalate synthase (EC 2.3.3.13), encoded by WP_029269081.1 or WP_029270979.1.
- 2-Isopropylmaleate + H2O ⇌ 3-Carboxy-3-hydroxy-4-methylpentanoate in the cytosol. 2-isopropylmalate hydratase (EC 4.2.1.33), no gene assigned.
- H2O + NAD+ + L-Valine ⇌ 3-Methyl-2-oxobutanoate + H+ + NADH + Ammonium in the cytosol. Valine dehydrogenase (EC 1.4.1.23, 1.4.1.9), encoded by WP_029269846.1.
- 2-Oxoglutarate + L-Valine ⇌ 3-Methyl-2-oxobutanoate + L-Glutamate in the cytosol. Valine transaminase (EC 2.6.1.6), encoded by WP_029269074.1 or WP_029270488.1.
- 2-Oxoglutarate + L-Isoleucine ⇌ (S)-3-Methyl-2-oxopentanoate + L-Glutamate in the cytosol. Isoleucine transaminase (EC 2.6.1.42), encoded by WP_029269074.1 or WP_029270488.1.
- 2-Oxoglutarate + L-Leucine ⇌ 4-Methyl-2-oxopentanoate + L-Glutamate in the cytosol. Leucine transaminase (EC 2.6.1.67), encoded by WP_029269074.1 or WP_029270488.1.
- H2O + L-Leucine + NAD+ ⇌ 4-Methyl-2-oxopentanoate + H+ + NADH + Ammonium in the cytosol. L leucine dehydrogenase (EC 1.4.1.9), encoded by WP_029269846.1.
- 3-Carboxy-2-hydroxy-4-methylpentanoate + NAD+ → 3-Carboxy-4-methyl-2-oxopentanoate + H+ + NADH in the cytosol. 3-isopropylmalate dehydrogenase (EC 1.1.1.85), encoded by WP_029269083.1.
- 3-Carboxy-4-methyl-2-oxopentanoate + H+ → 4-Methyl-2-oxopentanoate + CO2 in the cytosol. 2-Oxo-4-methyl-3-carboxypentanoate decarboxylation (EC 1.1.1.85), spontaneous (no gene).
- 3-Carboxy-2-hydroxy-4-methylpentanoate ⇌ 2-Isopropylmaleate + H2O in the cytosol. 3-isopropylmalate dehydratase (EC 4.2.1.33), no gene assigned.
- L-Threonine → 2-Oxobutanoate + Ammonium in the cytosol. L-threonine deaminase (EC 4.3.1.19), encoded by WP_029269087.1 or WP_029270097.1.
- 2-Oxobutanoate + H+ + Pyruvate → (S)-2-Aceto-2-hydroxybutanoate + CO2 in the cytosol. 2-aceto-2-hydroxybutanoate synthase (EC 2.2.1.6), encoded by WP_029269075.1 and WP_029269078.1.
- (S)-2-Aceto-2-hydroxybutanoate + H+ + NADPH ⇌ (R)-2,3-Dihydroxy-3-methylpentanoate + NADP+ in the cytosol. Ketol-acid reductoisomerase (2-Acetolactate) (EC 1.1.1.86), encoded by WP_029269080.1.
- (R)-2,3-Dihydroxy-3-methylpentanoate → (S)-3-Methyl-2-oxopentanoate + H2O in the cytosol. Dihydroxy-acid dehydratase (2,3-dihydroxy-3-methylpentanoate) (EC 4.2.1.9), encoded by WP_029266297.1.